Oxidative phosphorylation - Marinomonas foliarum
KEGG pathway mfoi00190
Organism: Marinomonas foliarum (Prokaryotes > Bacteria > other Gammaproteobacteria > Marinomonas)
Genes are placed on KEGG's reference pathway by orthology. The organism may not use every step.
Class: Metabolism > Energy metabolism

[Reactions]
* Succinate + Quinone => Fumarate + Hydroquinone. Quinone + Succinate <=> Hydroquinone + Fumarate (R02164, EC 1.3.5.1). Catalysed by succinate dehydrogenase flavoprotein subunit: JSY38_16525; succinate dehydrogenase iron-sulfur subunit: JSY38_16530; succinate dehydrogenase cytochrome b subunit: sdhC (JSY38_16515); succinate dehydrogenase membrane anchor subunit: sdhD (JSY38_16520).

[Other genes on the map]
* JSY38_00820: NAD(P)/FAD-dependent oxidoreductase [K03885; EC 1.6.5.9]
* JSY38_09690: protoheme IX farnesyltransferase [K02257; EC 2.5.1.141]
* cyoD (JSY38_09685): cytochrome o ubiquinol oxidase subunit IV [K02300]
* cyoC (JSY38_09680): cytochrome o ubiquinol oxidase subunit III [K02299]
* cyoB (JSY38_09675): cytochrome o ubiquinol oxidase subunit I [K02298; EC 7.1.1.3]
* cyoA (JSY38_09670): ubiquinol oxidase subunit II [K02297; EC 7.1.1.3]
* JSY38_03580: cytochrome ubiquinol oxidase subunit I [K00425; EC 7.1.1.7]
* JSY38_11660: cytochrome ubiquinol oxidase subunit I [K00425; EC 7.1.1.7]
* cydB (JSY38_03575): cytochrome d ubiquinol oxidase subunit II [K00426; EC 7.1.1.7]
* cydB (JSY38_11655): cytochrome d ubiquinol oxidase subunit II [K00426; EC 7.1.1.7]
* cydX (JSY38_03570): cytochrome bd-I oxidase subunit CydX [K00424; EC 7.1.1.7]
* JSY38_09140: F0F1 ATP synthase subunit alpha [K02111; EC 7.1.2.2, 7.2.2.1]
* atpD (JSY38_09130): F0F1 ATP synthase subunit beta [K02112; EC 7.1.2.2, 7.2.2.1]
* atpG (JSY38_09135): F0F1 ATP synthase subunit gamma [K02115]
* JSY38_09145: F0F1 ATP synthase subunit delta [K02113]
* JSY38_09125: F0F1 ATP synthase subunit epsilon [K02114]
* atpB (JSY38_09160): F0F1 ATP synthase subunit A [K02108]
* JSY38_09150: F0F1 ATP synthase subunit B [K02109]
* atpE (JSY38_09155): F0F1 ATP synthase subunit C [K02110]
* ppa (JSY38_15075): inorganic diphosphatase [K01507; EC 3.6.1.1]
* ppk1 (JSY38_11805): polyphosphate kinase 1 [K00937; EC 2.7.4.1]

[Modules complete in this genome]
* Cytochrome bd ubiquinol oxidase (M00153)
* Succinate dehydrogenase, prokaryotes (M00149)
* Cytochrome o ubiquinol oxidase (M00417)
* F-type ATPase, prokaryotes and chloroplasts (M00157)
